A KEGG organism pathway
Organism: Cognatishimia activa (Prokaryotes > Bacteria > Alphaproteobacteria > Cognatishimia)
The steps and any description are KEGG's general ones. This genome's genes are matched to them by orthology.
Only part of this genome's gene assignments is listed here.

## Reactions
* 4-Amino-2-methyl-5-(phosphooxymethyl)pyrimidine => 4-Amino-5-hydroxymethyl-2-methylpyrimidine diphosphate. ATP + 4-Amino-2-methyl-5-(phosphooxymethyl)pyrimidine <=> ADP + 4-Amino-5-hydroxymethyl-2-methylpyrimidine diphosphate (R04509, EC 2.7.4.7). Catalysed by hydroxymethylpyrimidine/phosphomethylpyrimidine kinase: thiD (HZ995_08910).
* 4-Amino-5-hydroxymethyl-2-methylpyrimidine => 4-Amino-2-methyl-5-(phosphooxymethyl)pyrimidine. ATP + 4-Amino-5-hydroxymethyl-2-methylpyrimidine <=> ADP + 4-Amino-2-methyl-5-(phosphooxymethyl)pyrimidine (R03471, EC 2.7.1.49). Catalysed by hydroxymethylpyrimidine/phosphomethylpyrimidine kinase: thiD.
* Thiamine => 4-Amino-5-hydroxymethyl-2-methylpyrimidine + 5-(2-Hydroxyethyl)-4-methylthiazole. Thiamine + H2O <=> 4-Amino-5-hydroxymethyl-2-methylpyrimidine + 5-(2-Hydroxyethyl)-4-methylthiazole + H+ (R02133, EC 3.5.99.2). Catalysed by thiaminase (transcriptional activator TenA): tenA (HZ995_08945).
* 4-Amino-5-aminomethyl-2-methylpyrimidine => 4-Amino-5-hydroxymethyl-2-methylpyrimidine. 4-Amino-5-aminomethyl-2-methylpyrimidine + H2O <=> 4-Amino-5-hydroxymethyl-2-methylpyrimidine + Ammonia (R09993, EC 3.5.99.2). Catalysed by thiaminase (transcriptional activator TenA): tenA.
* D-Glyceraldehyde 3-phosphate + Pyruvate => 1-Deoxy-D-xylulose 5-phosphate. Pyruvate + D-Glyceraldehyde 3-phosphate <=> 1-Deoxy-D-xylulose 5-phosphate + CO2 (R05636, EC 2.2.1.7). Catalysed by 1-deoxy-D-xylulose-5-phosphate synthase: HZ995_05580.

This pathway is Thiamine metabolism - Cognatishimia activa.
KEGG pathway cact00730
Class: Metabolism > Metabolism of cofactors and vitamins
